DUMP biosynthesis in Pseudooctadecabacter jejudonensis

Class: Pyrimidine metabolism. Proteins placed by automatic annotation (unreviewed entries).

Sub-pathway: dUMP from dCTP (dUTP route)
Step 2 of 2: dUTP diphosphatase (EC 3.6.1.23). Genes: dut (PSJ8397_02727, A0A1Y5T1P8)
  dUTP + H2O = dUMP + diphosphate + H(+) [RHEA:10248]
